Organism: Kalanchoe laxiflora
Source: PlantRegMap
Method: promoter scan with the factor's binding motif, no further support

Genes with the motif in their promoter (406):
Kaladp0001s0038, Kaladp0001s0059, Kaladp0001s0174, Kaladp0001s0175, Kaladp0001s0182, Kaladp0001s0255, Kaladp0002s0015, Kaladp0002s0030, Kaladp0003s0025, Kaladp0005s0013, Kaladp0006s0007, Kaladp0008s0028, Kaladp0008s0085, Kaladp0008s0295, Kaladp0008s0330, Kaladp0008s0435, Kaladp0008s0461, Kaladp0008s0494, Kaladp0008s0604, Kaladp0008s0616, Kaladp0008s0665, Kaladp0008s0666, Kaladp0008s0667, Kaladp0008s0694, Kaladp0008s0696,
Kaladp0008s0733, Kaladp0008s0772, Kaladp0008s0791, Kaladp0008s0804, Kaladp0010s0020, Kaladp0010s0032, Kaladp0010s0051, Kaladp0011s0066, Kaladp0011s0067, Kaladp0011s0072, Kaladp0011s0115, Kaladp0011s0116, Kaladp0011s0138, Kaladp0011s0165, Kaladp0011s0228, Kaladp0011s0283, Kaladp0011s0321, Kaladp0011s0381, Kaladp0011s0388, Kaladp0011s0398, Kaladp0011s0444, Kaladp0011s0445, Kaladp0011s0483, Kaladp0011s0548, Kaladp0011s0556,
Kaladp0011s0711, Kaladp0011s0932, Kaladp0011s0990, Kaladp0011s1080, Kaladp0011s1173, Kaladp0014s0041, Kaladp0016s0005, Kaladp0016s0010, Kaladp0016s0144, Kaladp0016s0206, Kaladp0016s0236, Kaladp0016s0250, Kaladp0016s0252, Kaladp0016s0263, Kaladp0016s0321, Kaladp0018s0098, Kaladp0018s0099, Kaladp0018s0127, Kaladp0018s0137, Kaladp0018s0250, Kaladp0019s0011, Kaladp0019s0141, Kaladp0020s0163, Kaladp0021s0052, Kaladp0021s0072,
Kaladp0021s0077, Kaladp0021s0078, Kaladp0022s0037, Kaladp0022s0066, Kaladp0022s0076, Kaladp0022s0102, Kaladp0023s0082, Kaladp0023s0089, Kaladp0024s0082, Kaladp0024s0098, Kaladp0024s0099, Kaladp0024s0123, Kaladp0024s0276, Kaladp0024s0280, Kaladp0024s0513, Kaladp0024s0629, Kaladp0024s0828, Kaladp0024s0861, Kaladp0024s0950, Kaladp0024s0963, Kaladp0024s0985, Kaladp0026s0011, Kaladp0027s0001, Kaladp0027s0002, Kaladp0027s0040,
Kaladp0028s0029, Kaladp0029s0046, Kaladp0029s0114, Kaladp0030s0016, Kaladp0030s0081, Kaladp0030s0111, Kaladp0031s0171, Kaladp0032s0125, Kaladp0032s0147, Kaladp0032s0213, Kaladp0032s0293, Kaladp0034s0055, Kaladp0034s0067, Kaladp0034s0195, Kaladp0034s0202, Kaladp0034s0231, Kaladp0035s0076, Kaladp0036s0088, Kaladp0036s0096, Kaladp0036s0209, Kaladp0036s0261, Kaladp0037s0014, Kaladp0037s0142, Kaladp0037s0167, Kaladp0037s0168,
Kaladp0037s0176, Kaladp0038s0041, Kaladp0038s0088, Kaladp0038s0120, Kaladp0039s0116, Kaladp0039s0169, Kaladp0039s0170, Kaladp0039s0171, Kaladp0039s0187, Kaladp0039s0250, Kaladp0039s0251, Kaladp0039s0518, Kaladp0039s0533, Kaladp0039s0540, Kaladp0039s0576, Kaladp0039s0738, Kaladp0040s0065, Kaladp0040s0131, Kaladp0040s0140, Kaladp0040s0224, Kaladp0040s0314, Kaladp0040s0315, Kaladp0040s0334, Kaladp0040s0365, Kaladp0040s0616,
Kaladp0040s0667, Kaladp0040s0672, Kaladp0042s0010, Kaladp0042s0040, Kaladp0042s0088, Kaladp0042s0089, Kaladp0042s0318, Kaladp0042s0370, Kaladp0043s0091, Kaladp0043s0132, Kaladp0043s0135, Kaladp0043s0146, Kaladp0043s0147, Kaladp0043s0179, Kaladp0043s0223, Kaladp0043s0266, Kaladp0045s0064, Kaladp0045s0071, Kaladp0045s0099, Kaladp0045s0183, Kaladp0045s0218, Kaladp0045s0402, Kaladp0046s0111, Kaladp0046s0112, Kaladp0046s0203,
Kaladp0046s0259, Kaladp0047s0045, Kaladp0047s0062, Kaladp0047s0155, Kaladp0047s0215, Kaladp0047s0242, Kaladp0047s0259, Kaladp0047s0274, Kaladp0048s0114, Kaladp0048s0184, Kaladp0048s0291, Kaladp0048s0445, Kaladp0048s0454, Kaladp0048s0510, Kaladp0048s0570, Kaladp0048s0858, Kaladp0048s0894, Kaladp0049s0058, Kaladp0050s0080, Kaladp0050s0085, Kaladp0050s0165, Kaladp0050s0198, Kaladp0050s0264, Kaladp0050s0290, Kaladp0053s0018,
Kaladp0053s0051, Kaladp0053s0286, Kaladp0053s0391, Kaladp0053s0433, Kaladp0053s0595, Kaladp0053s0601, Kaladp0053s0689, Kaladp0055s0092, Kaladp0055s0134, Kaladp0055s0135, Kaladp0055s0145, Kaladp0055s0226, Kaladp0055s0241, Kaladp0055s0242, Kaladp0055s0310, Kaladp0055s0361, Kaladp0055s0378, Kaladp0055s0399, Kaladp0055s0406, Kaladp0055s0436, Kaladp0055s0465, Kaladp0056s0123, Kaladp0057s0015, Kaladp0057s0140, Kaladp0058s0022,
Kaladp0058s0036, Kaladp0058s0046, Kaladp0058s0088, Kaladp0058s0279, Kaladp0058s0309, Kaladp0058s0384, Kaladp0058s0570, Kaladp0059s0063, Kaladp0059s0296, Kaladp0059s0297, Kaladp0060s0189, Kaladp0060s0191, Kaladp0060s0230, Kaladp0060s0304, Kaladp0060s0357, Kaladp0060s0470, Kaladp0061s0153, Kaladp0061s0159, Kaladp0062s0168, Kaladp0062s0189, Kaladp0064s0127, Kaladp0064s0146, Kaladp0067s0018, Kaladp0068s0027, Kaladp0068s0176,
Kaladp0068s0222, Kaladp0068s0243, Kaladp0068s0276, Kaladp0068s0281, Kaladp0069s0046, Kaladp0069s0105, Kaladp0070s0092, Kaladp0070s0124, Kaladp0070s0150, Kaladp0070s0151, Kaladp0071s0032, Kaladp0071s0070, Kaladp0071s0073, Kaladp0071s0083, Kaladp0071s0108, Kaladp0071s0162, Kaladp0071s0171, Kaladp0071s0256, Kaladp0071s0259, Kaladp0071s0269, Kaladp0072s0022, Kaladp0073s0046, Kaladp0073s0047, Kaladp0073s0125, Kaladp0074s0061,
Kaladp0074s0077, Kaladp0075s0062, Kaladp0076s0069, Kaladp0076s0127, Kaladp0076s0210, Kaladp0076s0259, Kaladp0076s0321, Kaladp0076s0324, Kaladp0076s0331, Kaladp0076s0341, Kaladp0076s0385, Kaladp0079s0018, Kaladp0079s0030, Kaladp0079s0122, Kaladp0079s0161, Kaladp0080s0030, Kaladp0080s0076, Kaladp0080s0117, Kaladp0081s0030, Kaladp0081s0252, Kaladp0081s0370, Kaladp0081s0403, Kaladp0082s0005, Kaladp0082s0031, Kaladp0082s0064,
Kaladp0082s0172, Kaladp0084s0089, Kaladp0085s0065, Kaladp0085s0120, Kaladp0085s0125, Kaladp0086s0005, Kaladp0087s0007, Kaladp0087s0184, Kaladp0088s0118, Kaladp0089s0106, Kaladp0089s0113, Kaladp0091s0030, Kaladp0091s0031, Kaladp0091s0074, Kaladp0091s0132, Kaladp0092s0133, Kaladp0093s0047, Kaladp0093s0146, Kaladp0093s0173, Kaladp0094s0141, Kaladp0094s0143, Kaladp0094s0145, Kaladp0095s0113, Kaladp0095s0178, Kaladp0095s0224,
Kaladp0095s0246, Kaladp0095s0273, Kaladp0095s0281, Kaladp0095s0360, Kaladp0095s0461, Kaladp0095s0509, Kaladp0095s0753, Kaladp0095s0764, Kaladp0096s0025, Kaladp0096s0061, Kaladp0096s0145, Kaladp0098s0056, Kaladp0098s0086, Kaladp0098s0151, Kaladp0099s0024, Kaladp0100s0028, Kaladp0100s0051, Kaladp0100s0068, Kaladp0100s0069, Kaladp0100s0070, Kaladp0100s0093, Kaladp0101s0044, Kaladp0101s0095, Kaladp0101s0135, Kaladp0101s0176,
Kaladp0101s0179, Kaladp0101s0180, Kaladp0101s0258, Kaladp0102s0136, Kaladp0103s0005, Kaladp0103s0019, Kaladp0172s0038, Kaladp0197s0003, Kaladp0255s0008, Kaladp0332s0001, Kaladp0351s0003, Kaladp0351s0004, Kaladp0356s0002, Kaladp0395s0039, Kaladp0418s0004, Kaladp0418s0021, Kaladp0418s0022, Kaladp0433s0006, Kaladp0472s0027, Kaladp0488s0020, Kaladp0496s0013, Kaladp0521s0002, Kaladp0538s0016, Kaladp0538s0034, Kaladp0550s0025,
Kaladp0550s0045, Kaladp0578s0003, Kaladp0630s0008, Kaladp0671s0011, Kaladp0674s0021, Kaladp0674s0022, Kaladp0674s0025, Kaladp0674s0041, Kaladp0674s0104, Kaladp0674s0186, Kaladp0772s0004, Kaladp0868s0013, Kaladp0871s0001, Kaladp0878s0024, Kaladp0878s0025, Kaladp0902s0007, Kaladp0921s0016, Kaladp0926s0014, Kaladp0967s0017, Kaladp0979s0002, Kaladp0979s0009, Kaladp1001s0006, Kaladp1071s0021, Kaladp1192s0002, Kaladp1192s0006,
Kaladp1222s0006, Kaladp1295s0025, Kaladp1298s0003, Kaladp1303s0001, Kaladp1310s0002, Kaladp1322s0006

Regulon: Kaladp0064s0151 targets
